One subsystem of Gut microbiome atlas model msp_0402, a genome-scale metabolic model of unclassified Lachnoclostridium (metagenomic species pangenome msp_0402): 4 reactions.
The model file names no subsystems; reactions are grouped by the subsystem or pathway that their identifiers have in BiGG, VMH, KEGG or MetaCyc, so a group may be only a fragment of its pathway.

reaction | equation | compartment | EC | gene rule | PMID
Taurocholate amidohydrolase | H2O + Taurocholate <-> Taurine + Cholate | cytosol | 3.5.1.24 | - | -
chenodeoxycholoyltaurine amidohydrolase | H2O + Taurochenodeoxycholate <-> Taurine + Chenodiol | cytosol | 3.5.1.24, 3.5.1.74 | - | -
Glycochenodeoxycholate amidohydrolase | H2O + Glycochenodeoxycholate <-> Glycine + Chenodiol | cytosol | 3.5.1.24 | - | -
Glycocholate amidohydrolase | H2O + Glycocholate <-> Glycine + Cholate | cytosol | 3.5.1.24 | - | -

Subsystem: Primary bile acid biosynthesis